KDO(2)-lipid A biosynthesis in Komagataeibacter diospyri

Class: Glycolipid biosynthesis. Proteins placed by automatic annotation (unreviewed entries).

Other members. Genes: acpP (MSKU9_0071, A0A4P5NUD5)
